MapMan bin: Phytohormone action > signalling peptides > NCRP (non-cysteine-rich-peptide) category > GLV/RGF/CLEL-peptide activity
Species: Trifolium pratense
Database: MapMan bin assignment (PLAZA 5.0)
Identifier: 11.10.1.8
Parent bin: Phytohormone action > signalling peptides > NCRP (non-cysteine-rich-peptide) category
Child terms with annotated genes: Phytohormone action > signalling peptides > NCRP (non-cysteine-rich-peptide) category > GLV/RGF/CLEL-peptide activity > RGF-precursor polypeptide (9); Phytohormone action > signalling peptides > NCRP (non-cysteine-rich-peptide) category > GLV/RGF/CLEL-peptide activity > RGF-peptide receptor (RGFR) (4)

Phytohormone action > signalling peptides > NCRP (non-cysteine-rich-peptide) category > GLV/RGF/CLEL-peptide activity > RGF-precursor polypeptide (9):
- TPR.G15343
- TPR.G2226
- TPR.G15789
- TPR.G38502
- TPR.G3304
- TPR.G6054
- TPR.G227
- TPR.G2215
- TPR.G3242

Phytohormone action > signalling peptides > NCRP (non-cysteine-rich-peptide) category > GLV/RGF/CLEL-peptide activity > RGF-peptide receptor (RGFR) (4):
TPR.G17009 TPR.G17954 TPR.G18769 TPR.G37505
